D-alanine biosynthesis in Leptospira harrisiae

Class: Amino-acid biosynthesis. Proteins placed by automatic annotation (unreviewed entries).

Sub-pathway: D-alanine from L-alanine
Step 1 of 1: alanine racemase (EC 5.1.1.1). Genes: alr (CH364_16270, A0A2N0AG14)
  L-alanine = D-alanine [RHEA:20249]
